AGORA2 Streptococcus oralis subsp tigurinus 2425, a genome-scale metabolic model of Streptococcus oralis subsp tigurinus 2425: subsystems with one or two reactions

Benzoate degradation
- 2-Hydroxymuconate <=> 4-Oxalocrotonate in the cytosol. 4-oxalocrotonate tautomerase (EC 5.3.2.6), encoded by L697_RS15765.
- 2-Carboxy-2,5-dihydro-5-oxofuran-2-acetate + H+ => 5-Oxo-4,5-dihydrofuran-2-acetate + CO2 in the cytosol. 4-carboxymuconolactone decarboxylase (EC 4.1.1.44), encoded by L697_RS12275.

Pentose and glucuronate interconversions
- L-arabinitol + NADP+ <=> L-arabinose + H+ + NADPH in the cytosol. L-arabinitol:NADP oxidoreductase (EC 1.1.1.21), encoded by L697_RS14420 or L697_RS13510.

Beta-alanine metabolism
- L-aspartate + H+ => beta-alanine + CO2 in the cytosol. Aspartate 1-Decarboxylase (EC 4.1.1.11, 4.1.1.15), no gene assigned.

Biotin metabolism
- Holocarboxylase (biotin covalent bound to Lys residue of apoC) + ATP + Bicarbonate => ADP + Carboxybiotin-carboxyl-carrier protein + H+ + phosphate in the cytosol. biotin-carboxyl-carrier-protein:carbon-dioxide ligase (ADP-forming), encoded by L697_RS11850 and L697_RS11840 and L697_RS13220 and unknown gene.

Heme synthesis
- Coproporphyrinogen III + 2 H+ + O2 => 2 CO2 + 2 H2O + Protoporphyrinogen IX in the cytosol. Coproporphyrinogen Oxidase (O2 Required) (EC 1.3.3.3), encoded by L697_RS13020.
- Fe2+ + Protoporphyrin => 2 H+ + Protoheme in the cytosol. Ferrochelatase, Cytosol, encoded by L697_RS15725.

Nucleotide sugar metabolism
- dTTP + D-Glucose 1-phosphate + H+ => dTDP-glucose(2-) + Diphosphate in the cytosol. Glucose-1-Phosphate Thymidylyltransferase (EC 2.7.7.24), encoded by L697_RS11615.
- dTDP-glucose(2-) => dTDP-4-dehydro-6-deoxy-alpha-D-glucose(2-) + H2O in the cytosol. DTDPglucose 4, 6-Dehydratase (EC 4.2.1.46), encoded by L697_RS11630.

Urea cycle
- L-Glutamate 5-semialdehyde => 1-Pyrroline-5-carboxylate + H2O + H+ in the cytosol. L-Glutamate 5-Semialdehyde Dehydratase (Spontaneous), no gene assigned.

Lipopolysaccharide biosynthesis
- phosphate + Sucrose <=> D-Fructose + D-Glucose 1-phosphate in the cytosol. Glucosyltransferase IV, reversible (EC 2.4.1.-), encoded by L697_RS13250.
- dTDP-4-dehydro-6-deoxy-L-mannose(2-) + H+ + NADPH <=> dTDP-L-rhamnose + NADP+ in the cytosol. dTDP-4-dehydrorhamnose reductase, reversible (EC 1.1.1.133), encoded by L697_RS11635.

tRNA Charging
- ATP + L-glutamate + tRNA (Glu) => AMP + L-Glutamyl-tRNA(Glu) + Diphosphate in the cytosol. Glutamyl-tRNA synthetase (EC 6.1.1.17), encoded by L697_RS18595.

Miscellaneous
- CO2 + H2O <=> H+ + Bicarbonate in the cytosol. Carboxylic Acid Dissociation (EC 4.2.1.1), encoded by L697_RS18270.

Glyoxylate and dicarboxylate metabolism
- 2-phosphonatoglycolate(3-) + H2O => glycolate + phosphate in the cytosol. Phosphoglycolate Phosphatase (EC 3.1.3.18), encoded by L697_RS10485.

Oxidative phosphorylation
- H2O + Diphosphate => H+ + 2 phosphate in the cytosol. Inorganic Diphosphatase (EC 3.6.1.1), encoded by L697_RS14155.

Lipoate metabolism
- ATP + Lipoate <=> lipoyl-AMP(1-) + Diphosphate in the cytosol. RE1944 (EC 2.3.1.65), encoded by L697_RS16055.

ROS detoxification
- 2 H+ + 2 superoxide => Hydrogen peroxide + O2 in the cytosol. Superoxide Dismutase (EC 1.15.1.1), encoded by L697_RS16945.
- Hydrogen peroxide + Reduced thioredoxin => 2 H2O + Oxidized thioredoxin in the cytosol. hydrogen peroxide reductase (thioredoxin) (EC 1.11.1.7), encoded by L697_RS13610.

Thiamine metabolism
- ATP + L-cysteine + 1-deoxy-D-xylulose 5-phosphate + L-tyrosine => 4-Hydroxy-benzyl alcohol + 4-Methyl-5-(2-phosphoethyl)-thiazole + L-alanine + AMP + CO2 + H2O + H+ + Diphosphate in the cytosol. thiazole phosphate synthesis, encoded by unknown genes and L697_RS16265 and unknown gene.
- ATP + Thiamin => AMP + H+ + Thiamine diphosphate in the cytosol. Thiamin Pyrophosphokinase (Ec 2.7.6.2), encoded by L697_RS17575.

Others
- H2O + Peptide-L-methionine + Oxidized thioredoxin <=> Peptide-L-methionine (R)-S-oxide + Reduced thioredoxin in the cytosol. Peptide-methionine thioredoxin-disulfide S-oxidoreductase, encoded by L697_RS14280 or L697_RS17270.

Sulfur metabolism
- H+ + NADPH + Oxidized thioredoxin <=> NADP+ + Reduced thioredoxin in the cytosol. Thioredoxin reductase (EC 1.8.1.9), encoded by L697_RS13980 or L697_RS14520.

Bile acid synthesis
- ATP + Ammonium + Xanthosine 5-phosphate => AMP + GMP + 2 H+ + Diphosphate in the cytosol. Xanthosine-5-Phosphate:Ammonia Ligase (AMP-Forming) (EC 6.3.4.1), no gene assigned.

Unassigned
- ATP + D-glycerate => 3-Phospho-D-glycerate + ADP + H+ in the cytosol. ATP:(R)-Glycerate 3-Phosphotransferase Ec:2.7.1.31, encoded by L697_RS16145 or L697_RS18730.